A KEGG organism pathway
Organism: Bythopirellula goksoeyrii (Prokaryotes > Bacteria > Planctomycetota > Bythopirellula)
Derived from the reference map by orthology, which does not show that the pathway is active here.

Interactions and regulation (reference wiring, genes placed by orthology)
  ptsI activates ptsH by phosphorylation.
  Nitrogen is linked to fruA_1 (relation type not given).

Genes
  ptsI (Pr1d_05610): Phosphoenolpyruvate-protein phosphotransferase [K08483; EC 2.7.3.9]
  ptsH (Pr1d_05620): Phosphocarrier protein HPr [K02784]
  fruA_1 (Pr1d_05630): PTS system fructose-specific EIIABC component [K02806; EC 2.7.1.-]

This pathway is Phosphotransferase system (PTS) - Bythopirellula goksoeyrii.
KEGG pathway bgok02060
Class: Environmental Information Processing > Membrane transport
